Folate biosynthesis in Methylocella silvestris BL2

Genome GCF_000021745.1 (Alphaproteobacteria); 7 of 9 orthologous groups present.

- FolE, GTP cyclohydrolase I (COG0302; EC 3.5.4.16): MSIL_RS01820 (WP_012589405.1, 213 aa), MSIL_RS18985 (WP_012592689.1, 190 aa)
  GTP + H2O = 7,8-dihydroneopterin 3'-triphosphate + formate + H(+)
- PhoA, Alkaline phosphatase (COG1785; EC 3.1.3.1): MSIL_RS11745 (WP_148213081.1, 465 aa)
  a phosphate monoester + H2O = an alcohol + phosphate
- FolB, Dihydroneopterin aldolase (COG1539; EC 4.1.2.25): MSIL_RS12240 (WP_012591395.1, 396 aa)
  7,8-dihydroneopterin = 6-hydroxymethyl-7,8-dihydropterin + glycolaldehyde
- FolK, 7,8-dihydro-6-hydroxymethylpterin-pyrophosphokinase (COG0801; EC 2.7.6.3): MSIL_RS08050 (WP_012590599.1, 171 aa)
  6-hydroxymethyl-7,8-dihydropterin + ATP = (7,8-dihydropterin-6-yl)methyl diphosphate + AMP + H(+)
- FolP, Dihydropteroate synthase (COG0294; EC 2.5.1.15): MSIL_RS08055 (WP_210160601.1, 277 aa), MSIL_RS12230 (WP_012591393.1, 464 aa)
  (7,8-dihydropterin-6-yl)methyl diphosphate + 4-aminobenzoate = 7,8-dihydropteroate + diphosphate
- FolC, Folylpolyglutamate synthase/Dihydrofolate synthase (COG0285; EC 6.3.2.12;EC 6.3.2.17): MSIL_RS07175 (WP_012590439.1, 438 aa)
  7,8-dihydropteroate + L-glutamate + ATP = 7,8-dihydrofolate + ADP + phosphate + H(+); (6S)-5,6,7,8-tetrahydrofolyl-(gamma-L-Glu)(n) + L-glutamate + ATP = (6S)-5,6,7,8-tetrahydrofolyl-(gamma-L-Glu)(n+1) + ADP + phosphate + H(+)
- FolA, Dihydrofolate reductase (COG0262; EC 1.5.1.3): MSIL_RS03065 (WP_012589645.1, 174 aa), MSIL_RS13445 (WP_012591632.1, 131 aa)
  (6S)-5,6,7,8-tetrahydrofolate + NADP(+) = 7,8-dihydrofolate + NADPH + H(+)
Not found in this genome: FolE2 (COG1469), NIF3 (COG0327)
